Biotin biosynthesis in Hericium alpestre

Class: Cofactor biosynthesis. Proteins placed by automatic annotation (unreviewed entries).

Other members. Genes: EWM64_g10431 (A0A4Y9ZID1), EWM64_g8400 (A0A4Y9ZP51)
